A KEGG organism pathway
Organism: Pungitius pungitius (ninespine stickleback) (Eukaryotes > Animals > Fishes > other Teleostei)
Projected from a reference pathway through KEGG orthologs, so not all of it need apply to this organism.

Reaction sequence 1:
Step 1: Palmitoyl-CoA => trans-Hexadec-2-enoyl-CoA. Palmitoyl-CoA + FAD <=> trans-Hexadec-2-enoyl-CoA + FADH2 (R01279, EC 1.3.3.6, 1.3.8.7, 1.3.8.8, 1.3.8.9). Catalysed by acyl-CoA oxidase: acox1 (119217344), acox3 (119222684); acyl-CoA dehydrogenase: acadm (119209662); long-chain-acyl-CoA dehydrogenase: acadl (119223123); very long chain acyl-CoA dehydrogenase: acadvl (119222335).
Step 2: trans-Hexadec-2-enoyl-CoA <=> (S)-3-Hydroxyhexadecanoyl-CoA. (S)-3-Hydroxyhexadecanoyl-CoA <=> trans-Hexadec-2-enoyl-CoA + H2O (R04738, EC 4.2.1.17). Catalysed by enoyl-CoA hydratase: echs1 (119214324); enoyl-CoA hydratase / 3-hydroxyacyl-CoA dehydrogenase / 3,2-trans-enoyl-CoA isomerase: ehhadh (119228649); enoyl-CoA hydratase / long-chain 3-hydroxyacyl-CoA dehydrogenase: hadhab (119227720).
Step 3: (S)-3-Hydroxyhexadecanoyl-CoA <=> 3-Oxopalmitoyl-CoA. (S)-3-Hydroxyhexadecanoyl-CoA + NAD+ <=> 3-Oxopalmitoyl-CoA + NADH + H+ (R04737, EC 1.1.1.211, 1.1.1.35). Catalysed by 3-hydroxyacyl-CoA dehydrogenase: hadh (119217779); enoyl-CoA hydratase / 3-hydroxyacyl-CoA dehydrogenase / 3,2-trans-enoyl-CoA isomerase: ehhadh; enoyl-CoA hydratase / long-chain 3-hydroxyacyl-CoA dehydrogenase: hadhab.
Step 4: 3-Oxopalmitoyl-CoA <=> Tetradecanoyl-CoA + Acetyl-CoA. Tetradecanoyl-CoA + Acetyl-CoA <=> CoA + 3-Oxopalmitoyl-CoA (R03991, EC 2.3.1.16). Catalysed by acetyl-CoA acyltransferase 2: acaa2 (119225245); acetyl-CoA acyltransferase: hadhb (119194992); acetyl-CoA acyltransferase 1: acaa1 (119217976).
Step 5: Tetradecanoyl-CoA => trans-Tetradec-2-enoyl-CoA. Tetradecanoyl-CoA + FAD <=> trans-Tetradec-2-enoyl-CoA + FADH2 (R03990, EC 1.3.3.6, 1.3.8.7, 1.3.8.8, 1.3.8.9). Catalysed by acyl-CoA oxidase: acox1, acox3; acyl-CoA dehydrogenase: acadm; long-chain-acyl-CoA dehydrogenase: acadl; very long chain acyl-CoA dehydrogenase: acadvl.
Step 6: trans-Tetradec-2-enoyl-CoA <=> (S)-3-Hydroxytetradecanoyl-CoA. (S)-3-Hydroxytetradecanoyl-CoA <=> trans-Tetradec-2-enoyl-CoA + H2O (R04740, EC 4.2.1.17). Catalysed by enoyl-CoA hydratase: echs1; enoyl-CoA hydratase / 3-hydroxyacyl-CoA dehydrogenase / 3,2-trans-enoyl-CoA isomerase: ehhadh; enoyl-CoA hydratase / long-chain 3-hydroxyacyl-CoA dehydrogenase: hadhab.
Step 7: (S)-3-Hydroxytetradecanoyl-CoA <=> 3-Oxotetradecanoyl-CoA. (S)-3-Hydroxytetradecanoyl-CoA + NAD+ <=> 3-Oxotetradecanoyl-CoA + NADH (R04739, EC 1.1.1.211, 1.1.1.35). Catalysed by 3-hydroxyacyl-CoA dehydrogenase: hadh; enoyl-CoA hydratase / 3-hydroxyacyl-CoA dehydrogenase / 3,2-trans-enoyl-CoA isomerase: ehhadh; enoyl-CoA hydratase / long-chain 3-hydroxyacyl-CoA dehydrogenase: hadhab.
Step 8: 3-Oxotetradecanoyl-CoA <=> Lauroyl-CoA + Acetyl-CoA. Lauroyl-CoA + Acetyl-CoA <=> CoA + 3-Oxotetradecanoyl-CoA (R03858, EC 2.3.1.16). Catalysed by acetyl-CoA acyltransferase 2: acaa2; acetyl-CoA acyltransferase: hadhb; acetyl-CoA acyltransferase 1: acaa1.
Step 9: Lauroyl-CoA => 2-trans-Dodecenoyl-CoA. Lauroyl-CoA + FAD <=> 2-trans-Dodecenoyl-CoA + FADH2 (R03857, EC 1.3.3.6, 1.3.8.7, 1.3.8.8). Catalysed by acyl-CoA oxidase: acox1, acox3; acyl-CoA dehydrogenase: acadm; long-chain-acyl-CoA dehydrogenase: acadl.
Step 10: 2-trans-Dodecenoyl-CoA <=> (S)-3-Hydroxydodecanoyl-CoA. (S)-3-Hydroxydodecanoyl-CoA <=> 2-trans-Dodecenoyl-CoA + H2O (R04170, EC 4.2.1.17). Catalysed by enoyl-CoA hydratase: echs1; enoyl-CoA hydratase / 3-hydroxyacyl-CoA dehydrogenase / 3,2-trans-enoyl-CoA isomerase: ehhadh; enoyl-CoA hydratase / long-chain 3-hydroxyacyl-CoA dehydrogenase: hadhab.
Step 11: (S)-3-Hydroxydodecanoyl-CoA <=> 3-Oxododecanoyl-CoA. (S)-3-Hydroxydodecanoyl-CoA + NAD+ <=> 3-Oxododecanoyl-CoA + NADH + H+ (R04741, EC 1.1.1.211, 1.1.1.35). Catalysed by 3-hydroxyacyl-CoA dehydrogenase: hadh; enoyl-CoA hydratase / 3-hydroxyacyl-CoA dehydrogenase / 3,2-trans-enoyl-CoA isomerase: ehhadh; enoyl-CoA hydratase / long-chain 3-hydroxyacyl-CoA dehydrogenase: hadhab.
Step 12: 3-Oxododecanoyl-CoA <=> Decanoyl-CoA + Acetyl-CoA. Decanoyl-CoA + Acetyl-CoA <=> CoA + 3-Oxododecanoyl-CoA (R04742, EC 2.3.1.16). Catalysed by acetyl-CoA acyltransferase 2: acaa2; acetyl-CoA acyltransferase: hadhb; acetyl-CoA acyltransferase 1: acaa1.
Step 13: Decanoyl-CoA => trans-Dec-2-enoyl-CoA. Decanoyl-CoA + FAD <=> trans-Dec-2-enoyl-CoA + FADH2 (R04754, EC 1.3.3.6, 1.3.8.7, 1.3.8.8). Catalysed by acyl-CoA oxidase: acox1, acox3; acyl-CoA dehydrogenase: acadm; long-chain-acyl-CoA dehydrogenase: acadl.
Step 14: trans-Dec-2-enoyl-CoA <=> (S)-Hydroxydecanoyl-CoA. (S)-Hydroxydecanoyl-CoA <=> trans-Dec-2-enoyl-CoA + H2O (R04744, EC 4.2.1.17). Catalysed by enoyl-CoA hydratase: echs1; enoyl-CoA hydratase / 3-hydroxyacyl-CoA dehydrogenase / 3,2-trans-enoyl-CoA isomerase: ehhadh; enoyl-CoA hydratase / long-chain 3-hydroxyacyl-CoA dehydrogenase: hadhab.
Step 15: (S)-Hydroxydecanoyl-CoA <=> 3-Oxodecanoyl-CoA. (S)-Hydroxydecanoyl-CoA + NAD+ <=> 3-Oxodecanoyl-CoA + NADH + H+ (R04743, EC 1.1.1.211, 1.1.1.35). Catalysed by 3-hydroxyacyl-CoA dehydrogenase: hadh; enoyl-CoA hydratase / 3-hydroxyacyl-CoA dehydrogenase / 3,2-trans-enoyl-CoA isomerase: ehhadh; enoyl-CoA hydratase / long-chain 3-hydroxyacyl-CoA dehydrogenase: hadhab.
Step 16: 3-Oxodecanoyl-CoA <=> Octanoyl-CoA + Acetyl-CoA. Octanoyl-CoA + Acetyl-CoA <=> CoA + 3-Oxodecanoyl-CoA (R03778, EC 2.3.1.16). Catalysed by acetyl-CoA acyltransferase 2: acaa2; acetyl-CoA acyltransferase: hadhb; acetyl-CoA acyltransferase 1: acaa1.
Step 17: Octanoyl-CoA => trans-Oct-2-enoyl-CoA. Octanoyl-CoA + FAD <=> trans-Oct-2-enoyl-CoA + FADH2 (R03777, EC 1.3.3.6, 1.3.8.7, 1.3.8.8). Catalysed by acyl-CoA oxidase: acox1, acox3; acyl-CoA dehydrogenase: acadm; long-chain-acyl-CoA dehydrogenase: acadl.
Step 18: trans-Oct-2-enoyl-CoA <=> (S)-3-Hydroxyoctanoyl-CoA. (S)-3-Hydroxyoctanoyl-CoA <=> trans-Oct-2-enoyl-CoA + H2O (R04746, EC 4.2.1.17). Catalysed by enoyl-CoA hydratase: echs1; enoyl-CoA hydratase / 3-hydroxyacyl-CoA dehydrogenase / 3,2-trans-enoyl-CoA isomerase: ehhadh; enoyl-CoA hydratase / long-chain 3-hydroxyacyl-CoA dehydrogenase: hadhab.
Step 19: (S)-3-Hydroxyoctanoyl-CoA <=> 3-Oxooctanoyl-CoA. (S)-3-Hydroxyoctanoyl-CoA + NAD+ <=> 3-Oxooctanoyl-CoA + NADH + H+ (R04745, EC 1.1.1.211, 1.1.1.35). Catalysed by 3-hydroxyacyl-CoA dehydrogenase: hadh; enoyl-CoA hydratase / 3-hydroxyacyl-CoA dehydrogenase / 3,2-trans-enoyl-CoA isomerase: ehhadh; enoyl-CoA hydratase / long-chain 3-hydroxyacyl-CoA dehydrogenase: hadhab.
Step 20: 3-Oxooctanoyl-CoA <=> Hexanoyl-CoA + Acetyl-CoA. Hexanoyl-CoA + Acetyl-CoA <=> CoA + 3-Oxooctanoyl-CoA (R04747, EC 2.3.1.16). Catalysed by acetyl-CoA acyltransferase 2: acaa2; acetyl-CoA acyltransferase: hadhb; acetyl-CoA acyltransferase 1: acaa1.
Step 21: Hexanoyl-CoA => trans-Hex-2-enoyl-CoA. Hexanoyl-CoA + FAD <=> trans-Hex-2-enoyl-CoA + FADH2 (R04751, EC 1.3.3.6, 1.3.8.1, 1.3.8.5, 1.3.8.7, 1.3.8.8). Catalysed by acyl-CoA oxidase: acox1, acox3; butyryl-CoA dehydrogenase: acads (119227043); acyl-CoA dehydrogenase: acadm; long-chain-acyl-CoA dehydrogenase: acadl; short-chain 2-methylacyl-CoA dehydrogenase: acadsb (119213264).
Step 22: trans-Hex-2-enoyl-CoA <=> (S)-Hydroxyhexanoyl-CoA. (S)-Hydroxyhexanoyl-CoA <=> trans-Hex-2-enoyl-CoA + H2O (R04749, EC 4.2.1.17). Catalysed by enoyl-CoA hydratase: echs1; enoyl-CoA hydratase / 3-hydroxyacyl-CoA dehydrogenase / 3,2-trans-enoyl-CoA isomerase: ehhadh; enoyl-CoA hydratase / long-chain 3-hydroxyacyl-CoA dehydrogenase: hadhab.
Step 23: (S)-Hydroxyhexanoyl-CoA <=> 3-Oxohexanoyl-CoA. (S)-Hydroxyhexanoyl-CoA + NAD+ <=> 3-Oxohexanoyl-CoA + NADH + H+ (R04748, EC 1.1.1.211, 1.1.1.35). Catalysed by 3-hydroxyacyl-CoA dehydrogenase: hadh; enoyl-CoA hydratase / 3-hydroxyacyl-CoA dehydrogenase / 3,2-trans-enoyl-CoA isomerase: ehhadh; enoyl-CoA hydratase / long-chain 3-hydroxyacyl-CoA dehydrogenase: hadhab.
Step 24: 3-Oxohexanoyl-CoA <=> Butanoyl-CoA + Acetyl-CoA. Acetyl-CoA + Butanoyl-CoA <=> CoA + 3-Oxohexanoyl-CoA (R01177, EC 2.3.1.16, 2.3.1.9). Catalysed by acetyl-CoA C-acetyltransferase: acat2 (119194968), acat1 (119206981); acetyl-CoA acyltransferase 2: acaa2; acetyl-CoA acyltransferase: hadhb; acetyl-CoA acyltransferase 1: acaa1.
Step 25: Butanoyl-CoA => Crotonoyl-CoA. Butanoyl-CoA + FAD <=> FADH2 + Crotonoyl-CoA (R01175, EC 1.3.3.6, 1.3.8.1, 1.3.8.7). Catalysed by acyl-CoA oxidase: acox1, acox3; butyryl-CoA dehydrogenase: acads; acyl-CoA dehydrogenase: acadm; short-chain 2-methylacyl-CoA dehydrogenase: acadsb.
Step 26: Crotonoyl-CoA <=> (S)-3-Hydroxybutanoyl-CoA. (S)-3-Hydroxybutanoyl-CoA <=> Crotonoyl-CoA + H2O (R03026, EC 4.2.1.17). Catalysed by enoyl-CoA hydratase: echs1; enoyl-CoA hydratase / 3-hydroxyacyl-CoA dehydrogenase / 3,2-trans-enoyl-CoA isomerase: ehhadh; enoyl-CoA hydratase / long-chain 3-hydroxyacyl-CoA dehydrogenase: hadhab.
Step 27: (S)-3-Hydroxybutanoyl-CoA <=> Acetoacetyl-CoA. (S)-3-Hydroxybutanoyl-CoA + NAD+ <=> Acetoacetyl-CoA + NADH + H+ (R01975, EC 1.1.1.35). Catalysed by 3-hydroxyacyl-CoA dehydrogenase: hadh; enoyl-CoA hydratase / 3-hydroxyacyl-CoA dehydrogenase / 3,2-trans-enoyl-CoA isomerase: ehhadh.
Step 28: Acetoacetyl-CoA <=> Acetyl-CoA. 2 Acetyl-CoA <=> CoA + Acetoacetyl-CoA (R00238, EC 2.3.1.16, 2.3.1.9). Catalysed by acetyl-CoA C-acetyltransferase: acat2, acat1; acetyl-CoA acyltransferase 2: acaa2; acetyl-CoA acyltransferase: hadhb; acetyl-CoA acyltransferase 1: acaa1.

Further reactions:
* Hexadecanoic acid <=> Palmitoyl-CoA. ATP + Hexadecanoic acid + CoA <=> AMP + Palmitoyl-CoA + Diphosphate (R01280, EC 6.2.1.3). Catalysed by long-chain-fatty-acid---CoA ligase: acsl3b (119209386), acsl4a (119210104), 119210589, acsl3a (119211147), acsl5 (119212904), acsl6 (119215125), acsl1a (119218158), acsl2 (119224552); long-chain-fatty-acid---CoA ligase: acsbg2 (119216653).
* L-Palmitoylcarnitine => Palmitoyl-CoA. Palmitoyl-CoA + L-Carnitine <=> CoA + L-Palmitoylcarnitine (R01923, EC 2.3.1.21). Catalysed by carnitine O-palmitoyltransferase 1, liver isoform: cpt1ab (119195611), cpt1b (119195971), cpt1a2b (119220404); carnitine O-palmitoyltransferase 2: cpt2 (119216292).
* Glutaryl-CoA => Crotonoyl-CoA. Glutaryl-CoA + FAD <=> FADH2 + Crotonoyl-CoA + CO2 (R02487, EC 1.3.8.6). Catalysed by glutaryl-CoA dehydrogenase: gcdha (119217729), gcdhb (119219881).
* cis,cis-3,6-Dodecadienoyl-CoA <=> trans,cis-Lauro-2,6-dienoyl-CoA (R04756, EC 5.3.3.8). Catalysed by enoyl-CoA hydratase / 3-hydroxyacyl-CoA dehydrogenase / 3,2-trans-enoyl-CoA isomerase: ehhadh; Delta3-Delta2-enoyl-CoA isomerase: eci1 (119220684); Delta3-Delta2-enoyl-CoA isomerase: eci2 (119198449).
* Primary alcohol <=> Aldehyde. Primary alcohol + NAD+ <=> Aldehyde + NADH + H+ (R00623, EC 1.1.1.1). Catalysed by S-(hydroxymethyl)glutathione dehydrogenase / alcohol dehydrogenase: 119210761, 119210763, 119227321, 119227322.
* Aldehyde <=> Fatty acid. Aldehyde + NAD+ + H2O <=> Fatty acid + NADH + H+ (R00631, EC 1.2.1.3). Catalysed by aldehyde dehydrogenase (NAD+): 119197682, aldh3a2b (119215523), 119218555, aldh16a1 (119220989), 119221571; aldehyde dehydrogenase family 9 member A1: aldh9a1b (119209085), aldh9a1a.1 (119216616); aldehyde dehydrogenase family 7 member A1: aldh7a1 (119216332).
* Fatty acid => omega-Hydroxy fatty acid. Fatty acid + Oxygen + [Reduced NADPH---hemoprotein reductase] <=> omega-Hydroxy fatty acid + [Oxidized NADPH---hemoprotein reductase] + H2O (R01348, EC 1.14.14.80). Catalysed by long-chain fatty acid omega-monooxygenase: cyp2u1 (119217774).

Name of this pathway: Fatty acid degradation - Pungitius pungitius (ninespine stickleback)
KEGG pathway ppug00071
Class: Metabolism > Lipid metabolism

Modules complete in this genome:
* beta-Oxidation, acyl-CoA synthesis (M00086)
* beta-Oxidation (M00087)
